A KEGG organism pathway
Organism: Phaeobacter sp. G2 (Prokaryotes > Bacteria > Alphaproteobacteria > Phaeobacter)
Projected from a reference pathway through KEGG orthologs, so not all of it need apply to this organism.

[Reaction sequence 1 (genes listed for only part of it)]
1. GTP => 2,5-Diamino-6-(5-phospho-D-ribosylamino)pyrimidin-4(3H)-one. GTP + 4 H2O <=> Formate + 2,5-Diamino-6-(5-phospho-D-ribosylamino)pyrimidin-4(3H)-one + 2 Orthophosphate (R00425, EC 3.5.4.25). Catalysed by GTP cyclohydrolase II: ribA (N1037_01495); 3,4-dihydroxy 2-butanone 4-phosphate synthase / GTP cyclohydrolase II: ribB (N1037_08195).
2. 2,5-Diamino-6-(5-phospho-D-ribosylamino)pyrimidin-4(3H)-one => 5-Amino-6-(5'-phosphoribosylamino)uracil. 2,5-Diamino-6-(5-phospho-D-ribosylamino)pyrimidin-4(3H)-one + H2O <=> 5-Amino-6-(5'-phosphoribosylamino)uracil + Ammonia (R03459, EC 3.5.4.26). Catalysed by diaminohydroxyphosphoribosylaminopyrimidine deaminase / 5-amino-6-(5-phosphoribosylamino)uracil reductase: ribD (N1037_08170).
3. 5-Amino-6-(5'-phosphoribosylamino)uracil => 5-Amino-6-(5'-phospho-D-ribitylamino)uracil. 5-Amino-6-(5'-phospho-D-ribitylamino)uracil + NADP+ <=> 5-Amino-6-(5'-phosphoribosylamino)uracil + NADPH + H+ (R03458, EC 1.1.1.193). Catalysed by diaminohydroxyphosphoribosylaminopyrimidine deaminase / 5-amino-6-(5-phosphoribosylamino)uracil reductase: ribD.
4. 5-Amino-6-(5'-phospho-D-ribitylamino)uracil => 5-Amino-6-(1-D-ribitylamino)uracil. Reaction R07280. No gene is listed for this step.
5. New starting compound: D-Ribulose 5-phosphate => L-3,4-Dihydroxybutan-2-one 4-phosphate. D-Ribulose 5-phosphate <=> L-3,4-Dihydroxybutan-2-one 4-phosphate + Formate (R07281, EC 4.1.99.12). Catalysed by 3,4-dihydroxy 2-butanone 4-phosphate synthase: ribB (N1037_21190); 3,4-dihydroxy 2-butanone 4-phosphate synthase / GTP cyclohydrolase II: ribB.
6. 5-Amino-6-(1-D-ribitylamino)uracil + L-3,4-Dihydroxybutan-2-one 4-phosphate => 6,7-Dimethyl-8-(D-ribityl)lumazine. 5-Amino-6-(1-D-ribitylamino)uracil + L-3,4-Dihydroxybutan-2-one 4-phosphate <=> 6,7-Dimethyl-8-(D-ribityl)lumazine + 2 H2O + Orthophosphate (R04457, EC 2.5.1.78). Catalysed by 6,7-dimethyl-8-ribityllumazine synthase: N1037_01300, N1037_08200, N1037_21065.
7. 6,7-Dimethyl-8-(D-ribityl)lumazine => Riboflavin. 2 6,7-Dimethyl-8-(D-ribityl)lumazine <=> Riboflavin + 5-Amino-6-(1-D-ribitylamino)uracil (R00066, EC 2.5.1.9). Catalysed by riboflavin synthase: N1037_08190.
8. Riboflavin => FMN. ATP + Riboflavin <=> ADP + FMN (R00549, EC 2.7.1.26). Catalysed by riboflavin kinase / FMN adenylyltransferase: N1037_16415, N1037_21060.
9. FMN => FAD. ATP + FMN <=> Diphosphate + FAD (R00161, EC 2.7.7.2). Catalysed by riboflavin kinase / FMN adenylyltransferase: N1037_16415, N1037_21060.

[Further reactions]
FMN => Reduced FMN. Reduced FMN + NAD+ <=> FMN + NADH + H+ (R05705, EC 1.5.1.36). Catalysed by flavin-dependent trigonelline monooxygenase, reductase component: N1037_01755.
Reduced FMN => Dimethylbenzimidazole. Reduced FMN + Oxygen <=> Dimethylbenzimidazole + D-Erythrose 4-phosphate + H2O (R09083, EC 1.13.11.79). Catalysed by 5,6-dimethylbenzimidazole synthase: bluB (N1037_02410).
FAD => FADH2. FADH2 + NAD+ <=> FAD + NADH + H+ (R09748, EC 1.5.1.36). Catalysed by flavin-dependent trigonelline monooxygenase, reductase component: N1037_01755.

The pathway described above: Riboflavin metabolism - Phaeobacter sp. G2
KEGG pathway phae00740
Class: Metabolism > Metabolism of cofactors and vitamins
